UMP biosynthesis via de novo pathway in Saccharomyces pastorianus

Class: Pyrimidine metabolism. Proteins placed by automatic annotation (unreviewed entries).

Sub-pathway: (S)-dihydroorotate from bicarbonate
Step 2 of 3: aspartate carbamoyltransferase (EC 2.1.3.2); carbamoyl-phosphate synthase (glutamine-hydrolyzing) (EC 6.3.5.5); carbamoyl-phosphate synthase (ammonia) (EC 6.3.4.16); glutaminase (EC 3.5.1.2). Genes: URA2_1 (GRS66_002663, A0A6C1DTH9), URA2_2 (GRS66_008594, A0A6C1EBL5)
  carbamoyl phosphate + L-aspartate = N-carbamoyl-L-aspartate + phosphate + H(+) [RHEA:20013]
  hydrogencarbonate + L-glutamine + 2 ATP + H2O = carbamoyl phosphate + L-glutamate + 2 ADP + phosphate + 2 H(+) [RHEA:18633]
  hydrogencarbonate + NH4(+) + 2 ATP = carbamoyl phosphate + 2 ADP + phosphate + 2 H(+) [RHEA:18029]
  L-glutamine + H2O = L-glutamate + NH4(+) [RHEA:15889]

Sub-pathway: UMP from orotate
Step 2 of 2: orotidine-5'-phosphate decarboxylase (EC 4.1.1.23). Genes: URA3_1 (GRS66_001307, D4AHU8), URA3_2 (GRS66_007035, D4AHU9), ura3 (Q9HFF7)
  orotidine 5'-phosphate + H(+) = UMP + CO2 [RHEA:11596]

Not placed at a step:
Member: dihydroorotate oxidase (fumarate) (EC 1.3.98.1). Genes: URA1_1 (GRS66_002957, A0A6C1DU83), URA1_2 (GRS66_008868, A0A6C1EBH7)
  (S)-dihydroorotate + fumarate = orotate + succinate [RHEA:30059]
Other members. Genes: URA5_1 (GRS66_003794, A0A6C1DWH8), URA4_1 (GRS66_003724, A0A6C1DXI2), URA10_1 (GRS66_004175, A0A6C1DYP5), URA4_2 (GRS66_009623, A0A6C1ED12), URA5_2 (GRS66_009703, A0A6C1EE86), URA10_2 (GRS66_010084, A0A6C1EE91)
